Organism: Mus musculus (translated from human by orthology)
Modification: phosphorylation

Substrates and sites (the sources may list a subunit or partner of the modifying enzyme):
1. [this protein]: Tyr159 [PhosphoSite, SIGNOR; PMID 15988018]
2. Kif3a: Thr674 [PhosphoSite]
3. Rptor: Thr908 [SIGNOR; PMID 22356909]

Enzyme: Cilk1
Protein name: Serine/threonine-protein kinase ICK